Organism: Ananas comosus
Source: MapMan bin assignment (PLAZA 5.0)

Component NDUFA1 (3):
- LOC109719640 (NADH dehydrogenase [ubiquinone] 1 alpha subcomplex subunit 1-like)
- LOC109728114 (NADH dehydrogenase [ubiquinone] 1 alpha subcomplex subunit 1-like)
- LOC109726429 (NADH dehydrogenase [ubiquinone] 1 alpha subcomplex subunit 1-like)

Component NDUFA13 (1):
Aco010127

Component NDUFA3 (1):
- Aco005790

Component NDUFA5 (1):
- LOC109709687 (probable NADH dehydrogenase [ubiquinone] 1 alpha subcomplex subunit 5, mitochondrial)

Component NDUFA6 (1):
LOC109709706

Component NDUFA7 (1):
LOC109709673

Component NDUFA8 (1):
- LOC109723703 (NADH dehydrogenase [ubiquinone] 1 alpha subcomplex subunit 8-B)

Component NDUFA9 (1):
- LOC109703559 (NADH dehydrogenase [ubiquinone] 1 alpha subcomplex subunit 9, mitochondrial)

Component NDUFA12 (1):
LOC109714479

MapMan bin: Cellular respiration > oxidative phosphorylation > NADH dehydrogenase complex > non-core modules > alpha subcomplex
Identifier: 2.4.1.4.1
Parent bin: Cellular respiration > oxidative phosphorylation > NADH dehydrogenase complex > non-core modules
Child terms with annotated genes: Cellular respiration > oxidative phosphorylation > NADH dehydrogenase complex > non-core modules > alpha subcomplex > component NDUFA1 (3); Cellular respiration > oxidative phosphorylation > NADH dehydrogenase complex > non-core modules > alpha subcomplex > component NDUFA13 (1); Cellular respiration > oxidative phosphorylation > NADH dehydrogenase complex > non-core modules > alpha subcomplex > component NDUFA3 (1); Cellular respiration > oxidative phosphorylation > NADH dehydrogenase complex > non-core modules > alpha subcomplex > component NDUFA5 (1); Cellular respiration > oxidative phosphorylation > NADH dehydrogenase complex > non-core modules > alpha subcomplex > component NDUFA6 (1); Cellular respiration > oxidative phosphorylation > NADH dehydrogenase complex > non-core modules > alpha subcomplex > component NDUFA7 (1); Cellular respiration > oxidative phosphorylation > NADH dehydrogenase complex > non-core modules > alpha subcomplex > component NDUFA8 (1); Cellular respiration > oxidative phosphorylation > NADH dehydrogenase complex > non-core modules > alpha subcomplex > component NDUFA9 (1); Cellular respiration > oxidative phosphorylation > NADH dehydrogenase complex > non-core modules > alpha subcomplex > component NDUFA12 (1)
